Lipid metabolism > fatty acid biosynthesis > endoplasmic reticulum-localized fatty acid elongase (FAE) system > fatty acid elongation complex
Petunia axillaris, MapMan bin assignment (PLAZA 5.0)

Identifier: 5.1.6.1
Parent bin: Lipid metabolism > fatty acid biosynthesis > endoplasmic reticulum-localized fatty acid elongase (FAE) system
Child terms with annotated genes: Lipid metabolism > fatty acid biosynthesis > endoplasmic reticulum-localized fatty acid elongase (FAE) system > fatty acid elongation complex > 3-ketoacyl-CoA reductase (KCR) (3); Lipid metabolism > fatty acid biosynthesis > endoplasmic reticulum-localized fatty acid elongase (FAE) system > fatty acid elongation complex > 3-hydroxyacyl-CoA dehydratase (HCD) (1); Lipid metabolism > fatty acid biosynthesis > endoplasmic reticulum-localized fatty acid elongase (FAE) system > fatty acid elongation complex > enoyl-CoA reductase (ECR) (1); Lipid metabolism > fatty acid biosynthesis > endoplasmic reticulum-localized fatty acid elongase (FAE) system > fatty acid elongation complex > condensing enzyme activities (26)

Lipid metabolism > fatty acid biosynthesis > endoplasmic reticulum-localized fatty acid elongase (FAE) system > fatty acid elongation complex > 3-ketoacyl-CoA reductase (KCR) (3):
Peaxi162Scf00128g00646, Peaxi162Scf00420g00236, Peaxi162Scf00700g00231

Lipid metabolism > fatty acid biosynthesis > endoplasmic reticulum-localized fatty acid elongase (FAE) system > fatty acid elongation complex > 3-hydroxyacyl-CoA dehydratase (HCD) (1):
Peaxi162Scf00196g00225

Lipid metabolism > fatty acid biosynthesis > endoplasmic reticulum-localized fatty acid elongase (FAE) system > fatty acid elongation complex > enoyl-CoA reductase (ECR) (1):
Peaxi162Scf00015g01122

Lipid metabolism > fatty acid biosynthesis > endoplasmic reticulum-localized fatty acid elongase (FAE) system > fatty acid elongation complex > condensing enzyme activities (26):
Peaxi162Scf00049g02410, Peaxi162Scf00131g00719, Peaxi162Scf00382g00061, Peaxi162Scf00467g00920, Peaxi162Scf00578g00068, Peaxi162Scf00589g00524, Peaxi162Scf00684g00326, Peaxi162Scf00251g00123, Peaxi162Scf00057g10136, Peaxi162Scf00382g00518, Peaxi162Scf01343g00117, Peaxi162Scf00608g00920, Peaxi162Scf00788g00213, Peaxi162Scf00931g00022, Peaxi162Scf00104g00816, Peaxi162Scf00814g00227, Peaxi162Scf00160g01765, Peaxi162Scf00922g00110, Peaxi162Scf00003g03828, Peaxi162Scf00411g00062, Peaxi162Scf00192g00085, Peaxi162Scf00087g00513, Peaxi162Scf01164g00413, Peaxi162Scf00049g02514, Peaxi162Scf00131g00715,
Peaxi162Scf00170g00034
